Sulfur metabolism - Pelobacter propionicus
KEGG pathway ppd00920
Organism: Pelobacter propionicus (Prokaryotes > Bacteria > Thermodesulfobacteriota > Pelobacter)
Projected from a reference pathway through KEGG orthologs, so not all of it need apply to this organism.
Class: Metabolism > Energy metabolism

Sulfur is an essential element for life and the metabolism of organic sulfur compounds plays an important role in the global sulfur cycle. Sulfur occurs in various oxidation states ranging from +6 in sulfate to -2 in sulfide (H2S). Sulfate reduction can occur in both an energy consuming assimilatory pathway and an energy producing dissimilatory pathway. The assimilatory pathway, which is found in a wide range of organisms, produces reduced sulfur compounds for the biosynthesis of S-containing amino acids and does not lead to direct excretion of sulfide. In the dissimilatory pathway, which is restricted to obligatory anaerobic bacterial and archaeal lineages, sulfate (or sulfur) is the terminal electron acceptor of the respiratory chain producing large quantities of inorganic sulfide. Both pathways start from the activation of sulfate by reaction with ATP to form adenylyl sulfate (APS). In the assimilatory pathway APS is converted to 3'-phosphoadenylyl sulfate (PAPS) and then reduced to sulfite, and sulfite is further reduced to sulfide by the assimilatory sulfite reductase. In the dissimilatory pathway APS is directly reduced to sulfite, and sulfite is further reduced to sulfide by the dissimilatory sulfite reductase. The capacity for oxidation of sulfur is quite widespread among bacteria and archaea, comprising phototrophs and chemolithoautotrophs. The SOX (sulfur-oxidation) system is a well-known sulfur oxidation pathway and is found in both photosynthetic and non-photosynthetic sulfur-oxidizing bacteria. Green sulfur bacteria and purple sulfur bacteria carry out anoxygenic photosynthesis with reduced sulfur compounds such as sulfide and elemental sulfur, as well as thiosulfate (in some species with the SOX system), as the electron donor for photoautotrophic growth. In some chemolithoautotrophic sulfur oxidizers (such as Thiobacillus denitrificans), it has been suggested that dissimilatory sulfur reduction enzymes operate in the reverse direction, forming a sulfur oxidation pathway from sulfite to APS and then to sulfate.

Cysteine biosynthesis, serine => cysteine (module M00021, complete in this genome):
1) L-Serine => O-Acetyl-L-serine. L-Serine + Acetyl-CoA <=> O-Acetyl-L-serine + CoA (R00586, EC 2.3.1.30). Catalysed by serine O-acetyltransferase: Ppro_0748.
2) O-Acetyl-L-serine + Hydrogen sulfide => L-Cysteine. O-Acetyl-L-serine + Hydrogen sulfide <=> L-Cysteine + Acetate (R00897, EC 2.5.1.47). Catalysed by cysteine synthase: Ppro_1832.

Further reactions:
Sulfate <=> Adenylyl sulfate. ATP + Sulfate <=> Diphosphate + Adenylyl sulfate (R00529, EC 2.7.7.4). Catalysed by bifunctional enzyme CysN/CysC: Ppro_0064; sulfate adenylyltransferase subunit 2: Ppro_0063.
Adenylyl sulfate => 3'-Phosphoadenylyl sulfate. ATP + Adenylyl sulfate <=> ADP + 3'-Phosphoadenylyl sulfate (R00509, EC 2.7.1.25). Catalysed by bifunctional enzyme CysN/CysC: Ppro_0064.
Protein-trisulfide <=> Hydrogen sulfide. Hydrogen sulfide + Protein dithiol + 2 p-Benzoquinone <=> Protein-trisulfide + 2 Hydroquinone (R13227, EC 1.8.5.10). Catalysed by [DsrC]-trisulfide reductase subunit M: Ppro_1535; [DsrC]-trisulfide reductase subunit K: Ppro_1534.
3'-Phosphoadenylyl sulfate => Adenylyl sulfate. 3'-Phosphoadenylyl sulfate + H2O <=> Adenylyl sulfate + Orthophosphate (R00508, EC 3.1.3.7). Catalysed by bifunctional oligoribonuclease and PAP phosphatase NrnA: Ppro_0965.
O-Succinyl-L-homoserine + Hydrogen sulfide => Succinate + L-Homocysteine. O-Succinyl-L-homoserine + Hydrogen sulfide <=> L-Homocysteine + Succinate (R01288, EC 2.5.1.48). Catalysed by cystathionine gamma-synthase: Ppro_1830.
Methanethiol => Dimethyl sulfide. S-Adenosyl-L-methionine + Methanethiol <=> S-Adenosyl-L-homocysteine + Dimethyl sulfide (R11546, EC 2.1.1.334). Catalysed by methanethiol S-methyltransferase: Ppro_0660.
L-Homoserine => O-Succinyl-L-homoserine. Succinyl-CoA + L-Homoserine <=> CoA + O-Succinyl-L-homoserine (R01777, EC 2.3.1.46). Catalysed by homoserine O-acetyltransferase/O-succinyltransferase: Ppro_3500.

Modules complete in this genome:
Cysteine biosynthesis, serine => cysteine (M00021)
